One subsystem of EMBL GEMs Solemya velesiana gill symbiont, a genome-scale metabolic model of Solemya velesiana gill symbiont: 19 reactions and 8 genes.
The model file names no subsystems; reactions are grouped by the subsystem or pathway that their identifiers have in BiGG, VMH, KEGG or MetaCyc, so a group may be only a fragment of its pathway.

- Acetaldehyde [extracellular space] ⇌ Acetaldehyde [cytosol]. Acetaldehyde reversible transport, spontaneous (no gene).
- L-Alanine [extracellular space] + H+ [extracellular space] ⇌ L-Alanine [cytosol] + H+ [cytosol]. L alanine reversible transport via proton symport, encoded by WP_078482870.1.
- L-Alanine [extracellular space] + Sodium [extracellular space] → L-Alanine [cytosol] + Sodium [cytosol]. Alanine-Sodium symporter, encoded by WP_078482870.1.
- Butyrate (n-C4:0) [extracellular space] + H+ [extracellular space] ⇌ Butyrate (n-C4:0) [cytosol] + H+ [cytosol]. Butyrate transport via proton symport, reversible, no gene assigned.
- Benzoate [extracellular space] ⇌ Benzoate [cytosol]. Benzoate transport (diffusion), spontaneous (no gene).
- CO2 [extracellular space] ⇌ CO2 [cytosol]. CO2 transporter via diffusion, spontaneous (no gene).
- ATP [cytosol] + H2O [cytosol] + Deoxyribose [extracellular space] → ADP [cytosol] + H+ [cytosol] + Phosphate [cytosol] + Deoxyribose [cytosol]. Deoxyribose transport via ABC system, no gene assigned.
- Glycolate [extracellular space] + H+ [extracellular space] ⇌ Glycolate [cytosol] + H+ [cytosol]. Glycolate transport via proton symport, reversible, no gene assigned.
- Glycine [extracellular space] + H+ [extracellular space] ⇌ Glycine [cytosol] + H+ [cytosol]. Glycine reversible transport via proton symport, encoded by WP_078482870.1.
- H2O [extracellular space] ⇌ H2O [cytosol]. H2O transport via diffusion, spontaneous (no gene).
- Hydrogen sulfide [extracellular space] ⇌ Hydrogen sulfide [cytosol]. H2St, spontaneous (no gene).
- H+ [extracellular space] + Potassium [extracellular space] → H+ [cytosol] + Potassium [cytosol]. Potassium reversible transport  via proton symport, encoded by WP_078482908.1.
- Sodium [cytosol] + H+ [extracellular space] → H+ [cytosol] + Sodium [extracellular space]. Sodium proton antiporter  HNA is 11, encoded by WP_078484212.1 or WP_078484222.1.
- Ammonium [extracellular space] ⇌ Ammonium [cytosol]. Ammonia reversible transport, encoded by WP_078484136.1 (can also be spontaneous).
- O2 [extracellular space] ⇌ O2 [cytosol]. O2 transport  diffusion, spontaneous (no gene).
- H+ [extracellular space] + Phosphate [extracellular space] ⇌ H+ [cytosol] + Phosphate [cytosol]. Phosphate reversible transport via symport, encoded by WP_078483113.1 or WP_078483263.1.
- 2 Sodium [extracellular space] + Sulfate [extracellular space] → 2 Sodium [cytosol] + Sulfate [cytosol]. SO4t4 2, encoded by WP_078484941.1.
- H+ [extracellular space] + Succinate [extracellular space] ⇌ H+ [cytosol] + Succinate [cytosol]. Succinate transport via proton symport, no gene assigned.
- H+ [extracellular space] + Xanthosine [extracellular space] ⇌ H+ [cytosol] + Xanthosine [cytosol]. Xanthosine transport in via proton symport, no gene assigned.

Genes: WP_078482870.1, WP_078482908.1, WP_078484212.1, WP_078484222.1, WP_078484136.1, WP_078483113.1, WP_078483263.1, WP_078484941.1

Subsystem: Transport, extracellular